Organism: Xanthomonas hyacinthi. Proteins placed by automatic annotation (unreviewed entries).

Sub-pathway: 5-aminolevulinate from L-glutamyl-tRNA(Glu)
Step 1 of 2: glutamyl-tRNA reductase (EC 1.2.1.70). Genes: hemA (XhyaCFBP1156_00685, A0A2S7F2P6)
  (S)-4-amino-5-oxopentanoate + tRNA(Glu) + NADP(+) = L-glutamyl-tRNA(Glu) + NADPH + H(+) [RHEA:12344]
Step 2 of 2: glutamate-1-semialdehyde 2,1-aminomutase (EC 5.4.3.8). Genes: hemL (XhyaCFBP1156_04770, A0A2S7F018)
  (S)-4-amino-5-oxopentanoate = 5-aminolevulinate [RHEA:14265]

Sub-pathway: coproporphyrinogen-III from 5-aminolevulinate
Step 1 of 4: porphobilinogen synthase (EC 4.2.1.24). Genes: XhyaCFBP1156_10025 (A0A2S7EWZ7)
  2 5-aminolevulinate = porphobilinogen + 2 H2O + H(+) [RHEA:24064]
Step 2 of 4: hydroxymethylbilane synthase (EC 2.5.1.61). Genes: hemC (XhyaCFBP1156_10980, A0A2S7EWG6)
  4 porphobilinogen + H2O = hydroxymethylbilane + 4 NH4(+) [RHEA:13185]
Step 3 of 4: uroporphyrinogen-III synthase (EC 4.2.1.75). Genes: XhyaCFBP1156_08090 (A0A2S7EYC8)
  hydroxymethylbilane = uroporphyrinogen III + H2O [RHEA:18965]
Step 4 of 4: uroporphyrinogen decarboxylase (EC 4.1.1.37). Genes: hemE (XhyaCFBP1156_00115, A0A2S7F2L9)
  uroporphyrinogen III + 4 H(+) = coproporphyrinogen III + 4 CO2 [RHEA:19865]

Sub-pathway: protoporphyrinogen-IX from coproporphyrinogen-III (AdoMet route)
Step 1 of 1: coproporphyrinogen dehydrogenase (EC 1.3.98.3). Genes: hemN (XhyaCFBP1156_16035, A0A2S7ET71)
  coproporphyrinogen III + 2 S-adenosyl-L-methionine = protoporphyrinogen IX + 2 5'-deoxyadenosine + 2 L-methionine + 2 CO2 [RHEA:15425]

Sub-pathway: protoporphyrinogen-IX from coproporphyrinogen-III (O2 route)
Step 1 of 1: coproporphyrinogen oxidase (EC 1.3.3.3). Genes: hemF (XhyaCFBP1156_17275, A0A2S7ERZ1)
  coproporphyrinogen III + O2 + 2 H(+) = protoporphyrinogen IX + 2 CO2 + 2 H2O [RHEA:18257]

Sub-pathway: protoporphyrin-IX from protoporphyrinogen-IX
Step 1 of 1. Genes: XhyaCFBP1156_13030 (A0A2S7EUX7)
  protoporphyrinogen IX + 3 A = protoporphyrin IX + 3 AH2 [RHEA:62000]

Pathway: protoporphyrin-IX biosynthesis (porphyrin-containing compound metabolism) in Xanthomonas hyacinthi.
